Organism: Cucumis sativus
Source: MapMan bin assignment (MapMan store resource 536)

Genes assigned to this bin (2):
- csav3_5g025800
- csav3_2g029190

MapMan bin: RNA biosynthesis > RNA polymerase II-dependent transcription > transcription initiation > TFIIf basal transcription factor heterodimer > subunit beta
Identifier: 15.3.3.4.2
Parent bin: RNA biosynthesis > RNA polymerase II-dependent transcription > transcription initiation > TFIIf basal transcription factor heterodimer
